# Sar1a
Organism: Mus musculus (translated from human by orthology)
Identifier: A0A1W2P6N3

Regulation collected from pathway and interaction resources:
1. Sirt7 (NAD-dependent protein deacetylase sirtuin-7) activates Sar1a [SIGNOR; PMID 28790157]
2. Signalling regulators without a cited paper, each activates Sar1a: Cdc42 [KEGG]; Preb [KEGG-MEDICUS]
3. Signalling regulators without a cited paper, each activates (majority of sources) or inhibits Sar1a: Rac2 [KEGG]
4. Binding partners, no direction known: Atxn1 [HPRD, SPIKE; PMID 16713569]; Slc38a7 [HINT, HuRI; PMID 36949045]